L-homocysteine biosynthesis in Sinobacterium caligoides

Class: Amino-acid biosynthesis. Proteins placed by automatic annotation (unreviewed entries).

Sub-pathway: L-homocysteine from S-adenosyl-L-homocysteine
Step 1 of 1: adenosylhomocysteinase (EC 3.13.2.1). Genes: EDC56_3153 (A0A3N2DGI8)
  S-adenosyl-L-homocysteine + H2O = L-homocysteine + adenosine [RHEA:21708]
